Protein glycosylation in Plasmodium vinckei petteri

Class: Protein modification. Proteins placed by automatic annotation (unreviewed entries).

Member: UDP-N-acetylglucosamine--dolichyl-phosphate N-acetylglucosaminephosphotransferase (EC 2.7.8.15). Genes: PVPCR_1201830 (A0A6V7T7Y4)
  a di-trans,poly-cis-dolichyl phosphate + UDP-N-acetyl-alpha-D-glucosamine = an N-acetyl-alpha-D-glucosaminyl-diphospho-di-trans,poly-cis-dolichol + UMP [RHEA:13289]
Member: dolichyl-phosphate beta-D-mannosyltransferase (EC 2.4.1.83). Genes: PVPCR_0904060 (A0A6V7SZP8)
  a di-trans,poly-cis-dolichyl phosphate + GDP-alpha-D-mannose = a di-trans,poly-cis-dolichyl beta-D-mannosyl phosphate + GDP [RHEA:21184]
Member: dolichyl-diphosphooligosaccharide--protein glycotransferase (EC 2.4.99.18). Genes: PVPCR_0901440 (A0A6V7SZG0)
  a di-trans,poly-cis-dolichyl diphosphooligosaccharide + L-asparaginyl-[protein] = N(4)-(oligosaccharide-(1->4)-N-acetyl-beta-D-glucosaminyl-(1->4)-N-acetyl-beta-D-glucosaminyl)-L-asparaginyl-[protein] + a di-trans,poly-cis-dolichyl diphosphate + H(+) [RHEA:22980]
Other members. Genes: PVPCR_0401190 (W7AGF8), PVPCR_0201160 (A0A6V7SEH4), PVPCR_0801990 (A0A6V7ST79), PVPCR_1204640 (A0A6V7T9K1), PVPCR_1302430 (A0A6V7TBA6)
